A KEGG organism pathway
Organism: Rhodocaloribacter litoris (Prokaryotes > Bacteria > Rhodothermota > Rhodocaloribacter)
The steps and any description are KEGG's general ones. This genome's genes are matched to them by orthology.
Only part of this genome's gene assignments is listed here.

## Reactions
- L-Leucine <=> 4-Methyl-2-oxopentanoate. L-Leucine + 2-Oxoglutarate <=> 4-Methyl-2-oxopentanoate + L-Glutamate (R01090, EC 2.6.1.42). Catalysed by branched-chain amino acid aminotransferase: GQ464_008340.
- 4-Methyl-2-oxopentanoate + Thiamin diphosphate => 3-Methyl-1-hydroxybutyl-ThPP. 4-Methyl-2-oxopentanoate + Thiamin diphosphate <=> 3-Methyl-1-hydroxybutyl-ThPP + CO2 (R07601, EC 1.2.4.4). Catalysed by 2-oxoisovalerate dehydrogenase E1 component: GQ464_004815, GQ464_012580, GQ464_018070.
- 3-Methyl-1-hydroxybutyl-ThPP + Enzyme N6-(lipoyl)lysine <=> [Dihydrolipoyllysine-residue (2-methylpropanoyl)transferase] S-(3-methylbutanoyl)dihydrolipoyllysine + Thiamin diphosphate (R07602, EC 1.2.4.4). Catalysed by 2-oxoisovalerate dehydrogenase E1 component: GQ464_004815, GQ464_012580, GQ464_018070.
- Enzyme N6-(dihydrolipoyl)lysine => Enzyme N6-(lipoyl)lysine. Enzyme N6-(dihydrolipoyl)lysine + NAD+ <=> Enzyme N6-(lipoyl)lysine + NADH + H+ (R07618, EC 1.8.1.4). Catalysed by dihydrolipoyl dehydrogenase: lpdA (GQ464_016365).
- 3-Methylcrotonyl-CoA => 3-Methylglutaconyl-CoA. ATP + 3-Methylcrotonyl-CoA + HCO3- <=> ADP + Orthophosphate + 3-Methylglutaconyl-CoA (R04138, EC 6.4.1.4). Catalysed by 3-methylcrotonyl-CoA carboxylase beta subunit: GQ464_016610.
- (S)-3-Hydroxy-3-methylglutaryl-CoA => Acetoacetate. (S)-3-Hydroxy-3-methylglutaryl-CoA <=> Acetyl-CoA + Acetoacetate (R01360, EC 4.1.3.4). Catalysed by hydroxymethylglutaryl-CoA lyase: GQ464_008125.
- Propanoyl-CoA => (S)-Methylmalonyl-CoA. ATP + Propanoyl-CoA + HCO3- <=> ADP + Orthophosphate + (S)-Methylmalonyl-CoA (R01859, EC 6.4.1.3). Catalysed by propionyl-CoA carboxylase beta subunit: GQ464_007705.
- (R)-Methylmalonyl-CoA <=> Succinyl-CoA (R00833, EC 5.4.99.2). Catalysed by methylmalonyl-CoA mutase: scpA (GQ464_018270), GQ464_018275.
- 3-Methyl-2-oxobutanoic acid + Thiamin diphosphate => 2-Methyl-1-hydroxypropyl-ThPP. 3-Methyl-2-oxobutanoic acid + Thiamin diphosphate <=> 2-Methyl-1-hydroxypropyl-ThPP + CO2 (R07599, EC 1.2.4.4). Catalysed by 2-oxoisovalerate dehydrogenase E1 component: GQ464_004815, GQ464_012580, GQ464_018070.
- 2-Methyl-1-hydroxypropyl-ThPP + Enzyme N6-(lipoyl)lysine <=> [Dihydrolipoyllysine-residue (2-methylpropanoyl)transferase] S-(2-methylpropanoyl)dihydrolipoyllysine + Thiamin diphosphate (R07600, EC 1.2.4.4). Catalysed by 2-oxoisovalerate dehydrogenase E1 component: GQ464_004815, GQ464_012580, GQ464_018070.
- (S)-3-Methyl-2-oxopentanoic acid + Thiamin diphosphate => 2-Methyl-1-hydroxybutyl-ThPP. (S)-3-Methyl-2-oxopentanoic acid + Thiamin diphosphate <=> 2-Methyl-1-hydroxybutyl-ThPP + CO2 (R07603, EC 1.2.4.4). Catalysed by 2-oxoisovalerate dehydrogenase E1 component: GQ464_004815, GQ464_012580, GQ464_018070.
- Enzyme N6-(lipoyl)lysine + 2-Methyl-1-hydroxybutyl-ThPP => [Dihydrolipoyllysine-residue (2-methylpropanoyl)transferase] S-(2-methylbutanoyl)dihydrolipoyllysine + Thiamin diphosphate. 2-Methyl-1-hydroxybutyl-ThPP + Enzyme N6-(lipoyl)lysine <=> [Dihydrolipoyllysine-residue (2-methylpropanoyl)transferase] S-(2-methylbutanoyl)dihydrolipoyllysine + Thiamin diphosphate (R07604, EC 1.2.4.4). Catalysed by 2-oxoisovalerate dehydrogenase E1 component: GQ464_004815, GQ464_012580, GQ464_018070.
- 2-Methylacetoacetyl-CoA => Propanoyl-CoA + Acetyl-CoA. Propanoyl-CoA + Acetyl-CoA <=> CoA + 2-Methylacetoacetyl-CoA (R00927, EC 2.3.1.16). Catalysed by acetyl-CoA acyltransferase: GQ464_014270.
- Acetyl-CoA <=> Acetoacetyl-CoA. 2 Acetyl-CoA <=> CoA + Acetoacetyl-CoA (R00238, EC 2.3.1.16, 2.3.1.9). Catalysed by acetyl-CoA C-acetyltransferase: GQ464_001170; acetyl-CoA acyltransferase: GQ464_014270.
- (S)-Methylmalonate semialdehyde => Methylmalonate. (S)-Methylmalonate semialdehyde + NAD+ + H2O <=> Methylmalonate + NADH + H+ (R03869, EC 1.2.1.3). Catalysed by aldehyde dehydrogenase (NAD+): GQ464_013010.
- Acetoacetate <=> Acetoacetyl-CoA. Succinyl-CoA + Acetoacetate <=> Succinate + Acetoacetyl-CoA (R00410, EC 2.8.3.5). Catalysed by 3-oxoacid CoA-transferase: GQ464_000140.
- L-Valine <=> 3-Methyl-2-oxobutanoic acid. L-Valine + 2-Oxoglutarate <=> 3-Methyl-2-oxobutanoic acid + L-Glutamate (R01214, EC 2.6.1.42). Catalysed by branched-chain amino acid aminotransferase: GQ464_008340.
- L-Isoleucine <=> (S)-3-Methyl-2-oxopentanoic acid. L-Isoleucine + 2-Oxoglutarate <=> (S)-3-Methyl-2-oxopentanoic acid + L-Glutamate (R02199, EC 2.6.1.42). Catalysed by branched-chain amino acid aminotransferase: GQ464_008340.

The pathway described above: Valine, leucine and isoleucine degradation - Rhodocaloribacter litoris
KEGG pathway rlo00280
Class: Metabolism > Amino acid metabolism
